Peptidyl-diphthamide biosynthesis in Haloglomus irregulare

Class: Protein modification. Proteins placed by automatic annotation (unreviewed entries).

Member: diphthine synthase (EC 2.1.1.98). Genes: dphB (DP107_05110, A0A554NDZ5)
  2-[(3S)-amino-3-carboxypropyl]-L-histidyl-[translation elongation factor 2] + 3 S-adenosyl-L-methionine = diphthine-[translation elongation factor 2] + 3 S-adenosyl-L-homocysteine + 3 H(+) [RHEA:36415]
Member: 2-(3-amino-3-carboxypropyl)histidine synthase (EC 2.5.1.108). Genes: dph2 (DP107_10545, A0A554N9I5)
  L-histidyl-[translation elongation factor 2] + S-adenosyl-L-methionine = 2-[(3S)-amino-3-carboxypropyl]-L-histidyl-[translation elongation factor 2] + S-methyl-5'-thioadenosine + H(+) [RHEA:36783]
